MapMan bin: Cytoskeleton organisation > nuclear dynamics > nuclear movement
Species: Zea mays
Database: MapMan bin assignment (PLAZA 5.0)
Identifier: 20.4.2
Parent bin: Cytoskeleton organisation > nuclear dynamics
Child terms with annotated genes: Cytoskeleton organisation > nuclear dynamics > nuclear movement > SUN-WIP cytoskeleton-nucleoskeleton-linker complex (4); Cytoskeleton organisation > nuclear dynamics > nuclear movement > myosin-SUN-WIP adaptor (WIT) (2)

Cytoskeleton organisation > nuclear dynamics > nuclear movement > SUN-WIP cytoskeleton-nucleoskeleton-linker complex (4):
- LOC100278416 (uncharacterized LOC100278416)
- LOC100279277 (uncharacterized LOC100279277)
- LOC100280181 (uncharacterized LOC100280181)
- LOC100283381 (uncharacterized LOC100283381)

Cytoskeleton organisation > nuclear dynamics > nuclear movement > myosin-SUN-WIP adaptor (WIT) (2):
- LOC100275686 (uncharacterized LOC100275686)
- LOC100280374 (uncharacterized LOC100280374)
